Organism: Cryobacterium serini. Proteins placed by automatic annotation (unreviewed entries).

Sub-pathway: 4-amino-2-methyl-5-diphosphomethylpyrimidine from 5-amino-1-(5-phospho-D-ribosyl)imidazole
Step 2 of 3: hydroxymethylpyrimidine kinase (EC 2.7.1.49); phosphooxymethylpyrimidine kinase (EC 2.7.4.7). Genes: thiD (E3T51_12400, A0A4R9BJL2)
  4-amino-5-hydroxymethyl-2-methylpyrimidine + ATP = 4-amino-2-methyl-5-(phosphooxymethyl)pyrimidine + ADP + H(+) [RHEA:23096]
  4-amino-2-methyl-5-(phosphooxymethyl)pyrimidine + ATP = 4-amino-2-methyl-5-(diphosphooxymethyl)pyrimidine + ADP [RHEA:19893]

Sub-pathway: thiamine phosphate from 4-amino-2-methyl-5-diphosphomethylpyrimidine and 4-methyl-5-(2-phosphoethyl)-thiazole
Step 1 of 1: thiamine phosphate synthase (EC 2.5.1.3). Genes: thiE (E3T51_12405, A0A4R9BKH5)
  4-methyl-5-(2-phosphooxyethyl)-thiazole + 4-amino-2-methyl-5-(diphosphooxymethyl)pyrimidine + H(+) = thiamine phosphate + diphosphate [RHEA:22328]
  2-[(2R,5Z)-2-carboxy-4-methylthiazol-5(2H)-ylidene]ethyl phosphate + 4-amino-2-methyl-5-(diphosphooxymethyl)pyrimidine + 2 H(+) = thiamine phosphate + CO2 + diphosphate [RHEA:47844]
  2-(2-carboxy-4-methylthiazol-5-yl)ethyl phosphate + 4-amino-2-methyl-5-(diphosphooxymethyl)pyrimidine + 2 H(+) = thiamine phosphate + CO2 + diphosphate [RHEA:47848]

Sub-pathway: thiamine diphosphate from thiamine phosphate
Step 1 of 1: thiamine-phosphate kinase (EC 2.7.4.16). Genes: thiL (E3T51_05600, A0A4R9BR36)
  thiamine phosphate + ATP = thiamine diphosphate + ADP [RHEA:15913]

Not placed at a step:
Member: glycine oxidase (EC 1.4.3.19). Genes: thiO (E3T51_12410, A0A4R9BLN5)
  glycine + O2 + H2O = glyoxylate + H2O2 + NH4(+) [RHEA:11532]
Member: phosphomethylpyrimidine synthase (EC 4.1.99.17). Genes: thiC (E3T51_04170, A0A4R9BS05)
  5-amino-1-(5-phospho-beta-D-ribosyl)imidazole + S-adenosyl-L-methionine = 4-amino-2-methyl-5-(phosphooxymethyl)pyrimidine + CO + 5'-deoxyadenosine + formate + L-methionine + 3 H(+) [RHEA:24840]
Member: thiazole synthase (EC 2.8.1.10). Genes: thiG (E3T51_12420, A0A4R9BK37)
  [ThiS sulfur-carrier protein]-C-terminal-Gly-aminoethanethioate + 2-iminoacetate + 1-deoxy-D-xylulose 5-phosphate = [ThiS sulfur-carrier protein]-C-terminal Gly-Gly + 2-[(2R,5Z)-2-carboxy-4-methylthiazol-5(2H)-ylidene]ethyl phosphate + 2 H2O + H(+) [RHEA:26297]

Pathway: thiamine diphosphate biosynthesis (cofactor biosynthesis) in Cryobacterium serini.
